Organism: Nocardioides zhouii. Proteins placed by automatic annotation (unreviewed entries).

Member: tRNA (guanine(46)-N(7))-methyltransferase (EC 2.1.1.33). Genes: trmB (EUA94_07950, A0A4Q2T422)
  guanosine(46) in tRNA + S-adenosyl-L-methionine = N(7)-methylguanosine(46) in tRNA + S-adenosyl-L-homocysteine [RHEA:42708]

Pathway: N(7)-methylguanine-tRNA biosynthesis (trna modification) in Nocardioides zhouii.
